Lipid IV(A) biosynthesis in Barnesiella intestinihominis YIT 11860

Class: Glycolipid biosynthesis. Proteins placed by automatic annotation (unreviewed entries).

Sub-pathway: lipid IV(A) from (3R)-3-hydroxytetradecanoyl-[acyl-carrier-protein] and UDP-N-acetyl-alpha-D-glucosamine
Step 2 of 6: UDP-3-O-acyl-N-acetylglucosamine deacetylase (EC 3.5.1.108); 3-hydroxyacyl-[acyl-carrier-protein] dehydratase (EC 4.2.1.59). Genes: lpxC (HMPREF9448_01169, K0WZV7)
  a UDP-3-O-[(3R)-3-hydroxyacyl]-N-acetyl-alpha-D-glucosamine + H2O = a UDP-3-O-[(3R)-3-hydroxyacyl]-alpha-D-glucosamine + acetate [RHEA:67816]
  a (3R)-hydroxyacyl-[ACP] = a (2E)-enoyl-[ACP] + H2O [RHEA:13097]
Step 6 of 6: tetraacyldisaccharide 4'-kinase (EC 2.7.1.130). Genes: lpxK (HMPREF9448_00101, K0X308)
  a lipid A disaccharide + ATP = a lipid IVA + ADP + H(+) [RHEA:67840]
